# Fatty acid degradation - Nocardioides jishulii
KEGG pathway noi00071
Organism: Nocardioides jishulii (Prokaryotes > Bacteria > Actinomycetota > Nocardioides)
Projected from a reference pathway through KEGG orthologs, so not all of it need apply to this organism.
Class: Metabolism > Lipid metabolism

beta-Oxidation (module M00087, partly present):
1) Palmitoyl-CoA => trans-Hexadec-2-enoyl-CoA. Palmitoyl-CoA + FAD <=> trans-Hexadec-2-enoyl-CoA + FADH2 (R01279, EC 1.3.3.6, 1.3.8.7, 1.3.8.8). Catalysed by acyl-CoA oxidase: FCL41_15255; acyl-CoA dehydrogenase: FCL41_00760, FCL41_02355, FCL41_08310, FCL41_10640, FCL41_13280; long-chain-acyl-CoA dehydrogenase: FCL41_07585, FCL41_16390.
2) trans-Hexadec-2-enoyl-CoA <=> (S)-3-Hydroxyhexadecanoyl-CoA. (S)-3-Hydroxyhexadecanoyl-CoA <=> trans-Hexadec-2-enoyl-CoA + H2O (R04738, EC 4.2.1.17). Catalysed by enoyl-CoA hydratase: FCL41_11210, FCL41_11960.
3) (S)-3-Hydroxyhexadecanoyl-CoA <=> 3-Oxopalmitoyl-CoA. Reaction R04737. No gene is listed for this step.
4) 3-Oxopalmitoyl-CoA <=> Tetradecanoyl-CoA + Acetyl-CoA. Tetradecanoyl-CoA + Acetyl-CoA <=> CoA + 3-Oxopalmitoyl-CoA (R03991, EC 2.3.1.16). Catalysed by acetyl-CoA acyltransferase: FCL41_06890.
5) Tetradecanoyl-CoA => trans-Tetradec-2-enoyl-CoA. Tetradecanoyl-CoA + FAD <=> trans-Tetradec-2-enoyl-CoA + FADH2 (R03990, EC 1.3.3.6, 1.3.8.7, 1.3.8.8). Catalysed by acyl-CoA oxidase: FCL41_15255; acyl-CoA dehydrogenase: FCL41_00760, FCL41_02355, FCL41_08310, FCL41_10640, FCL41_13280; long-chain-acyl-CoA dehydrogenase: FCL41_07585, FCL41_16390.
6) trans-Tetradec-2-enoyl-CoA <=> (S)-3-Hydroxytetradecanoyl-CoA. (S)-3-Hydroxytetradecanoyl-CoA <=> trans-Tetradec-2-enoyl-CoA + H2O (R04740, EC 4.2.1.17). Catalysed by enoyl-CoA hydratase: FCL41_11210, FCL41_11960.
7) (S)-3-Hydroxytetradecanoyl-CoA <=> 3-Oxotetradecanoyl-CoA. Reaction R04739. No gene is listed for this step.
8) 3-Oxotetradecanoyl-CoA <=> Lauroyl-CoA + Acetyl-CoA. Lauroyl-CoA + Acetyl-CoA <=> CoA + 3-Oxotetradecanoyl-CoA (R03858, EC 2.3.1.16). Catalysed by acetyl-CoA acyltransferase: FCL41_06890.
9) Lauroyl-CoA => 2-trans-Dodecenoyl-CoA. Lauroyl-CoA + FAD <=> 2-trans-Dodecenoyl-CoA + FADH2 (R03857, EC 1.3.3.6, 1.3.8.7, 1.3.8.8). Catalysed by acyl-CoA oxidase: FCL41_15255; acyl-CoA dehydrogenase: FCL41_00760, FCL41_02355, FCL41_08310, FCL41_10640, FCL41_13280; long-chain-acyl-CoA dehydrogenase: FCL41_07585, FCL41_16390.
10) 2-trans-Dodecenoyl-CoA <=> (S)-3-Hydroxydodecanoyl-CoA. (S)-3-Hydroxydodecanoyl-CoA <=> 2-trans-Dodecenoyl-CoA + H2O (R04170, EC 4.2.1.17). Catalysed by enoyl-CoA hydratase: FCL41_11210, FCL41_11960.
11) (S)-3-Hydroxydodecanoyl-CoA <=> 3-Oxododecanoyl-CoA. Reaction R04741. No gene is listed for this step.
12) 3-Oxododecanoyl-CoA <=> Decanoyl-CoA + Acetyl-CoA. Decanoyl-CoA + Acetyl-CoA <=> CoA + 3-Oxododecanoyl-CoA (R04742, EC 2.3.1.16). Catalysed by acetyl-CoA acyltransferase: FCL41_06890.
13) Decanoyl-CoA => trans-Dec-2-enoyl-CoA. Decanoyl-CoA + FAD <=> trans-Dec-2-enoyl-CoA + FADH2 (R04754, EC 1.3.3.6, 1.3.8.7, 1.3.8.8). Catalysed by acyl-CoA oxidase: FCL41_15255; acyl-CoA dehydrogenase: FCL41_00760, FCL41_02355, FCL41_08310, FCL41_10640, FCL41_13280; long-chain-acyl-CoA dehydrogenase: FCL41_07585, FCL41_16390.
14) trans-Dec-2-enoyl-CoA <=> (S)-Hydroxydecanoyl-CoA. (S)-Hydroxydecanoyl-CoA <=> trans-Dec-2-enoyl-CoA + H2O (R04744, EC 4.2.1.17). Catalysed by enoyl-CoA hydratase: FCL41_11210, FCL41_11960.
15) (S)-Hydroxydecanoyl-CoA <=> 3-Oxodecanoyl-CoA. Reaction R04743. No gene is listed for this step.
16) 3-Oxodecanoyl-CoA <=> Octanoyl-CoA + Acetyl-CoA. Octanoyl-CoA + Acetyl-CoA <=> CoA + 3-Oxodecanoyl-CoA (R03778, EC 2.3.1.16). Catalysed by acetyl-CoA acyltransferase: FCL41_06890.
17) Octanoyl-CoA => trans-Oct-2-enoyl-CoA. Octanoyl-CoA + FAD <=> trans-Oct-2-enoyl-CoA + FADH2 (R03777, EC 1.3.3.6, 1.3.8.7, 1.3.8.8). Catalysed by acyl-CoA oxidase: FCL41_15255; acyl-CoA dehydrogenase: FCL41_00760, FCL41_02355, FCL41_08310, FCL41_10640, FCL41_13280; long-chain-acyl-CoA dehydrogenase: FCL41_07585, FCL41_16390.
18) trans-Oct-2-enoyl-CoA <=> (S)-3-Hydroxyoctanoyl-CoA. (S)-3-Hydroxyoctanoyl-CoA <=> trans-Oct-2-enoyl-CoA + H2O (R04746, EC 4.2.1.17). Catalysed by enoyl-CoA hydratase: FCL41_11210, FCL41_11960.
19) (S)-3-Hydroxyoctanoyl-CoA <=> 3-Oxooctanoyl-CoA. Reaction R04745. No gene is listed for this step.
20) 3-Oxooctanoyl-CoA <=> Hexanoyl-CoA + Acetyl-CoA. Hexanoyl-CoA + Acetyl-CoA <=> CoA + 3-Oxooctanoyl-CoA (R04747, EC 2.3.1.16). Catalysed by acetyl-CoA acyltransferase: FCL41_06890.
21) Hexanoyl-CoA => trans-Hex-2-enoyl-CoA. Hexanoyl-CoA + FAD <=> trans-Hex-2-enoyl-CoA + FADH2 (R04751, EC 1.3.3.6, 1.3.8.7, 1.3.8.8). Catalysed by acyl-CoA oxidase: FCL41_15255; acyl-CoA dehydrogenase: FCL41_00760, FCL41_02355, FCL41_08310, FCL41_10640, FCL41_13280; long-chain-acyl-CoA dehydrogenase: FCL41_07585, FCL41_16390.
22) trans-Hex-2-enoyl-CoA <=> (S)-Hydroxyhexanoyl-CoA. (S)-Hydroxyhexanoyl-CoA <=> trans-Hex-2-enoyl-CoA + H2O (R04749, EC 4.2.1.17). Catalysed by enoyl-CoA hydratase: FCL41_11210, FCL41_11960.
23) (S)-Hydroxyhexanoyl-CoA <=> 3-Oxohexanoyl-CoA. Reaction R04748. No gene is listed for this step.
24) 3-Oxohexanoyl-CoA <=> Butanoyl-CoA + Acetyl-CoA. Acetyl-CoA + Butanoyl-CoA <=> CoA + 3-Oxohexanoyl-CoA (R01177, EC 2.3.1.16, 2.3.1.9). Catalysed by acetyl-CoA C-acetyltransferase: FCL41_00685, FCL41_02365, FCL41_02560, FCL41_06920, FCL41_11250; acetyl-CoA acyltransferase: FCL41_06890.
25) Butanoyl-CoA => Crotonoyl-CoA. Butanoyl-CoA + FAD <=> FADH2 + Crotonoyl-CoA (R01175, EC 1.3.3.6, 1.3.8.7). Catalysed by acyl-CoA oxidase: FCL41_15255; acyl-CoA dehydrogenase: FCL41_00760, FCL41_02355, FCL41_08310, FCL41_10640, FCL41_13280.
26) Crotonoyl-CoA <=> (S)-3-Hydroxybutanoyl-CoA. (S)-3-Hydroxybutanoyl-CoA <=> Crotonoyl-CoA + H2O (R03026, EC 4.2.1.17). Catalysed by enoyl-CoA hydratase: FCL41_11210, FCL41_11960.
27) (S)-3-Hydroxybutanoyl-CoA <=> Acetoacetyl-CoA. Reaction R01975. No gene is listed for this step.
28) Acetoacetyl-CoA <=> Acetyl-CoA. 2 Acetyl-CoA <=> CoA + Acetoacetyl-CoA (R00238, EC 2.3.1.16, 2.3.1.9). Catalysed by acetyl-CoA C-acetyltransferase: FCL41_00685, FCL41_02365, FCL41_02560, FCL41_06920, FCL41_11250; acetyl-CoA acyltransferase: FCL41_06890.

Further reactions:
- Hexadecanoic acid <=> Palmitoyl-CoA. ATP + Hexadecanoic acid + CoA <=> AMP + Palmitoyl-CoA + Diphosphate (R01280, EC 6.2.1.3). Catalysed by long-chain-fatty-acid---CoA ligase: FCL41_01620, FCL41_06075, FCL41_11005, FCL41_11735, FCL41_15015.
- Primary alcohol <=> Aldehyde. Primary alcohol + NAD+ <=> Aldehyde + NADH + H+ (R00623, EC 1.1.1.1). Catalysed by alcohol dehydrogenase, propanol-preferring: FCL41_09030, FCL41_10565.
- Aldehyde <=> Fatty acid. Aldehyde + NAD+ + H2O <=> Fatty acid + NADH + H+ (R00631, EC 1.2.1.3). Catalysed by aldehyde dehydrogenase (NAD+): FCL41_12650.
- Fatty acid => omega-Hydroxy fatty acid. Fatty acid + Oxygen + 2 Reduced rubredoxin + 2 H+ <=> omega-Hydroxy fatty acid + 2 Oxidized rubredoxin + H2O (R01347, EC 1.14.15.3). Catalysed by alkane 1-monooxygenase: FCL41_15700.
- Reduced rubredoxin + Alkane => Primary alcohol + Oxidized rubredoxin. Alkane + 2 Reduced rubredoxin + Oxygen + 2 H+ <=> 2 Oxidized rubredoxin + Primary alcohol + H2O (R02281, EC 1.14.15.3). Catalysed by alkane 1-monooxygenase: FCL41_15700.

Compounds on the reference map, across all species:
CoA; Acetyl-CoA; Aldehyde; Butanoyl-CoA; Palmitoyl-CoA; Fatty acid; Primary alcohol; Acyl-carrier protein; Hexadecanoic acid; Acetoacetyl-CoA; Reduced rubredoxin; Oxidized rubredoxin; Glutarate; Hexadecanal; Glutaryl-CoA; Long-chain fatty acid; 1-Hexadecanol; Crotonoyl-CoA; (S)-3-Hydroxybutanoyl-CoA; Alkane; Lauroyl-CoA; Octanoyl-CoA; Tetradecanoyl-CoA; L-Palmitoylcarnitine; 2-trans-Dodecenoyl-CoA; omega-Hydroxy fatty acid; (R)-3-Hydroxybutanoyl-CoA; alpha-Hydroxy fatty acid; (S)-3-Hydroxyhexadecanoyl-CoA; 3-Oxopalmitoyl-CoA; (S)-3-Hydroxytetradecanoyl-CoA; 3-Oxotetradecanoyl-CoA; (S)-3-Hydroxydodecanoyl-CoA; 3-Oxododecanoyl-CoA; (S)-Hydroxydecanoyl-CoA; 3-Oxodecanoyl-CoA; (S)-3-Hydroxyoctanoyl-CoA; 3-Oxooctanoyl-CoA; (S)-Hydroxyhexanoyl-CoA; 3-Oxohexanoyl-CoA; Hexanoyl-CoA; trans-Hex-2-enoyl-CoA; trans-Hexadec-2-enoyl-CoA; trans-Tetradec-2-enoyl-CoA; Decanoyl-CoA; trans-Dec-2-enoyl-CoA; trans-Oct-2-enoyl-CoA; trans,cis-Lauro-2,6-dienoyl-CoA; cis,cis-3,6-Dodecadienoyl-CoA; Long-chain acyl-[acyl-carrier protein]

Modules complete in this genome:
- beta-Oxidation, acyl-CoA synthesis (M00086)

Related pathways:
- Citrate cycle (TCA cycle); Fatty acid biosynthesis; Glycerolipid metabolism; Glyoxylate and dicarboxylate metabolism; Butanoate metabolism
